Organism: Asanoa hainanensis. Proteins placed by automatic annotation (unreviewed entries).

Member: coproporphyrinogen III oxidase (coproporphyrin-forming) (EC 1.3.3.15). Genes: SAMN05421812_104489 (A0A239LQ37)
  coproporphyrinogen III + 3 O2 = coproporphyrin III + 3 H2O2 [RHEA:43436]
Member: coproporphyrin ferrochelatase (EC 4.99.1.9). Genes: cpfC (SAMN05421812_114187, A0A239P771)
  Fe-coproporphyrin III + 2 H(+) = coproporphyrin III + Fe(2+) [RHEA:49572]

Pathway: protoheme biosynthesis (porphyrin-containing compound metabolism) in Asanoa hainanensis.
